Acylcarnitine undec-10-enoylcarnitine (SMP0123956, PW125412)

Organism: Homo sapiens
Category: Metabolic

Description:
undec-10-enoylcarnitine is an acylcarnitine. The general role of acylcarnitines is to transport acyl-groups, organic acids and fatty acids, from the cytoplasm into the mitochondria so that they can be broken down to produce energy. As part of this process, undec-10-enoic acid is first transported into the cell via the long-chain fatty acid transport protein 1 (FATP1). Once inside the cell it undergoes a reaction to form an acyl-CoA derivative called undec-10-enoyl-CoA. This reaction is facilitated by the long-chain fatty-acid CoA ligase 1 protein, which adds a CoA moiety to appropriate acyl groups. Many acyl-CoA groups will then further react with other zwitterionic compounds such as carnitine (to form acylcarnitines) and amino acids (to form acyl amides). The carnitine needed to form acylcarnitines inside the cell is transported into the cell by the organic cation/carnitine transporter 2. In forming an acylcarnitine derivative, undec-10-enoyl-CoA reacts with L-carnitine to form undec-10-enoylcarnitine. This reaction is catalyzed by carnitine O-palmitoyltransferase. This enzyme resides in the mitochondrial outer membrane. While this reaction takes place, the undec-10-enoylcarnitine is moved into the mitochondrial intermembrane space. Following the reaction, the newly synthesized acylcarnitine is transported into the mitochondrial matrix by a mitochondrial carnitine/acylcarnitine carrier protein found in the mitochondrial inner membrane. Once in the matrix, undec-10-enoylcarnitine can react with the carnitine O-palmitoyltransferase 2 enzyme found in the mitochondrial inner membrane to once again form undec-10-enoyl-CoA and L-carnitine. undec-10-enoyl-CoA then enters into the mitochondrial beta-oxidation pathway to form aceytl-CoA. Acetyl-CoA can go on to enter the TCA cycle, or it can react with L-carnitine to form L-acetylcarnitine in a reaction catalyzed by Carnitine O-acetyltransferase. This reaction can occur in both directions, and L-acetylcarnitine and CoA can react to form acetyl-CoA and L-carnitine in certain circumstances. Finally, acetyl-CoA in the cytosol can be catalyzed by acetyl-CoA carboxylase 1 to form malonyl-CoA, which inhibits the action of carnitine O-palmitoyltransferase 1, thereby preventing undec-10-enoylcarnitine from forming and thereby preventing it from being transported into the mitochondria.

Reactions among these elements:
1. Malonyl-CoA => Acetyl-CoA + Carbon dioxide; enzyme: Malonyl-CoA decarboxylase, mitochondrial (MLYCD)
2. Acetyl-CoA + L-Carnitine <=> L-Acetylcarnitine + Coenzyme A; enzyme: Carnitine O-acetyltransferase (CRAT)
3. L-Acetylcarnitine + L-Carnitine => Acetyl-CoA + Coenzyme A; enzyme: Carnitine O-acetyltransferase (CRAT)
4. Acetyl-CoA => Malonyl-CoA; enzyme: Acetyl-CoA carboxylase 1 (ACACA)

Proteins:
Carnitine O-palmitoyltransferase 1, liver isoform (CPT1A, P50416); Long-chain fatty acid transport protein 1 (SLC27A1, Q6PCB7); Mitochondrial carnitine/acylcarnitine carrier protein (SLC25A20, O43772); Long-chain-fatty-acid--CoA ligase 1 (ACSL1, P33121); Acetyl-CoA carboxylase 1 (ACACA, Q13085); Malonyl-CoA decarboxylase, mitochondrial (MLYCD, O95822); Carnitine O-palmitoyltransferase 2, mitochondrial (CPT2, P23786); Carnitine O-acetyltransferase (CRAT, P43155); Transporter

Genes in the diagram:
SLC22A5

Compounds and other labels in the diagram:
Acetyl-CoA; Adenosine monophosphate; Adenosine triphosphate; Biotin; Carbon dioxide; Coenzyme A; Fatty Acids; L-Acetylcarnitine; L-Carnitine; Magnesium; Malonyl-CoA; Manganese; Pyrophosphate

References:
PMID 1607358, PMID 8584017, PMID 14702039, PMID 12189492, PMID 7892212